# Protein homeostasis > ubiquitin-proteasome system > ubiquitin-fold protein conjugation > ubiquitin conjugation (ubiquitylation) > ubiquitin-ligase E3 activities > RBR-type E3 ligase activities

Organism: Carpinus fangiana
Source: MapMan bin assignment (PLAZA 5.0)

Protein homeostasis > ubiquitin-proteasome system > ubiquitin-fold protein conjugation > ubiquitin conjugation (ubiquitylation) > ubiquitin-ligase E3 activities > RBR-type E3 ligase activities > E3 ubiquitin ligase (RBR-Ariadne) (4):
Cfa015134 Cfa018453 Cfa000704 Cfa004970

Protein homeostasis > ubiquitin-proteasome system > ubiquitin-fold protein conjugation > ubiquitin conjugation (ubiquitylation) > ubiquitin-ligase E3 activities > RBR-type E3 ligase activities > E3 ubiquitin ligase (ARA54) (1):
Cfa012482

Protein homeostasis > ubiquitin-proteasome system > ubiquitin-fold protein conjugation > ubiquitin conjugation (ubiquitylation) > ubiquitin-ligase E3 activities > RBR-type E3 ligase activities > E3 ubiquitin ligase (RBR-Helicase) (1):
- Cfa002587

Protein homeostasis > ubiquitin-proteasome system > ubiquitin-fold protein conjugation > ubiquitin conjugation (ubiquitylation) > ubiquitin-ligase E3 activities > RBR-type E3 ligase activities > plant-specific E3 ubiquitin ligase (RSL/RFA) (6):
Cfa000730, Cfa011368, Cfa004164, Cfa011370, Cfa004165, Cfa004163

Identifier: 19.2.2.1.4.4
Parent bin: Protein homeostasis > ubiquitin-proteasome system > ubiquitin-fold protein conjugation > ubiquitin conjugation (ubiquitylation) > ubiquitin-ligase E3 activities
Child terms with annotated genes: Protein homeostasis > ubiquitin-proteasome system > ubiquitin-fold protein conjugation > ubiquitin conjugation (ubiquitylation) > ubiquitin-ligase E3 activities > RBR-type E3 ligase activities > E3 ubiquitin ligase (RBR-Ariadne) (4); Protein homeostasis > ubiquitin-proteasome system > ubiquitin-fold protein conjugation > ubiquitin conjugation (ubiquitylation) > ubiquitin-ligase E3 activities > RBR-type E3 ligase activities > E3 ubiquitin ligase (ARA54) (1); Protein homeostasis > ubiquitin-proteasome system > ubiquitin-fold protein conjugation > ubiquitin conjugation (ubiquitylation) > ubiquitin-ligase E3 activities > RBR-type E3 ligase activities > E3 ubiquitin ligase (RBR-Helicase) (1); Protein homeostasis > ubiquitin-proteasome system > ubiquitin-fold protein conjugation > ubiquitin conjugation (ubiquitylation) > ubiquitin-ligase E3 activities > RBR-type E3 ligase activities > plant-specific E3 ubiquitin ligase (RSL/RFA) (6)
